Dimethylallyl diphosphate biosynthesis in Pseudomonas reinekei

Class: Isoprenoid biosynthesis. Proteins placed by automatic annotation (unreviewed entries).

Sub-pathway: dimethylallyl diphosphate from (2E)-4-hydroxy-3-methylbutenyl diphosphate
Step 1 of 1: 4-hydroxy-3-methylbut-2-enyl diphosphate reductase (EC 1.17.7.4). Genes: ispH (BVK86_21795, A0A1H0RAF1)
  dimethylallyl diphosphate + 2 oxidized [2Fe-2S]-[ferredoxin] + H2O = (2E)-4-hydroxy-3-methylbut-2-enyl diphosphate + 2 reduced [2Fe-2S]-[ferredoxin] + 2 H(+) [RHEA:24825]
  isopentenyl diphosphate + 2 oxidized [2Fe-2S]-[ferredoxin] + H2O = (2E)-4-hydroxy-3-methylbut-2-enyl diphosphate + 2 reduced [2Fe-2S]-[ferredoxin] + 2 H(+) [RHEA:24488]
